Biosynthesis of various plant secondary metabolites - Vibrio breoganii
KEGG pathway vbr00999
Organism: Vibrio breoganii (Prokaryotes > Bacteria > other Gammaproteobacteria > Vibrio)
Genes are placed on KEGG's reference pathway by orthology. The organism may not use every step.
Class: Metabolism > Biosynthesis of other secondary metabolites

## Reactions
  L-Methionine => S-Adenosyl-L-methionine. Orthophosphate + Diphosphate + S-Adenosyl-L-methionine <=> ATP + L-Methionine + H2O (R00177, EC 2.5.1.6). Catalysed by S-adenosylmethionine synthetase: A6E01_11030.
  cis-beta-D-Glucosyl-2-hydroxycinnamate => cis-2-Hydroxycinnamate. cis-beta-D-Glucosyl-2-hydroxycinnamate + H2O <=> cis-2-Hydroxycinnamate + D-Glucose (R04998, EC 3.2.1.21). Catalysed by beta-glucosidase: A6E01_04390, A6E01_04570, A6E01_09025, A6E01_13560, A6E01_16055, A6E01_18685.
  3-Dehydroshikimate => 3,5-Dehydroshikimate. 3-Dehydroshikimate + NADP+ <=> 3,5-Dehydroshikimate + NADPH + H+ (R12885, EC 1.1.1.25). Catalysed by shikimate dehydrogenase: A6E01_00260.
